Organism: Brassica napus
Source: PlantRegMap
Method: promoter motif matches that lie in conserved elements or pass the FunTFBS conservation filter

Targets with a functional binding site (FunTFBS) (69):
BnaC04g45710D, BnaA09g52540D, BnaC05g37870D, BnaA04g28180D, BnaC01g31310D, BnaA05g30060D, BnaA03g40920D, BnaC01g38410D, BnaA07g16260D, BnaA06g27300D, BnaC04g40610D, BnaA05g29450D, BnaA09g07370D, BnaC07g41930D, BnaCnng26350D, BnaC07g44730D, BnaA02g06200D, BnaCnng72220D, BnaAnng34490D, BnaAnng08120D, BnaC03g71420D, BNAC03G14050D, BnaC09g51160D, BnaC03g28530D, BnaC02g43650D,
BnaA04g28190D, BnaA07g19860D, BnaC06g01590D, BnaAnng25400D, BnaCnng14960D, BnaC02g13700D, BnaC03g37360D, BnaC01g01130D, BnaA10g26050D, BnaA05g00230D, BnaC05g44390D, BnaA03g01150D, BnaAnng00170D, BnaC02g45980D, BnaC06g32570D, BnaA08g15770D, BnaCnng65910D, BnaC02g15600D, BnaA06g40510D, BnaA06g39870D, BnaA08g02470D, BnaA10g14610D, BnaC02g44030D, BnaA03g11220D, BnaC03g33320D,
BnaA03g04260D, BnaC09g51150D, BnaC04g49220D, BnaC02g36380D, BnaCnng73350D, BnaCnng13420D, BnaC01g38420D, BnaC05g44400D, BnaA08g09390D, BnaA06g24020D, BnaC09g43780D, BnaA03g50880D, BnaC02g45990D, BnaA03g02960D, BnaC08g03720D, BnaA06g04060D, BnaA05g29440D, BnaC04g45880D, BnaA02g10440D

Regulon: BnaA02g00560D targets
